Organism: Anacardium occidentale
Source: CashewCyc enzyme list, placed on PMN pathways by enzyme name (computationally predicted pathway/genome database)

Steps:
1. H+ + L-citrulline + phosphate <=> L-ornithine + carbamoyl phosphate (EC 2.1.3.3)
   enzyme: ornithine carbamoyltransferase, encoded by Anaoc.0009s0340, Anaoc.0009s0343, Anaoc.0012s0853
2. carbamoyl phosphate + ADP <=> carbamate + ATP (EC 2.7.2)
   enzyme: carbamate kinase, encoded by Anaoc.0017s0798, Anaoc.1560s0003, Anaoc.0001s1256, Anaoc.0001s1264, Anaoc.0005s1265, Anaoc.0005s1266
3. carbamate + 2 H+ => CO2 + ammonium (EC 4.2.1.104; spontaneous)

Genes (9): Anaoc.0009s0340, Anaoc.0009s0343, Anaoc.0012s0853, Anaoc.0017s0798, Anaoc.1560s0003, Anaoc.0001s1256, Anaoc.0001s1264, Anaoc.0005s1265, Anaoc.0005s1266

This is the pathway L-citrulline degradation

Identifier: CITRULLINE-DEG-PWY
Pathway class: Other Amino Acid Degradation
Evidence in the reference record: computational

Summary (from the reference record of this pathway):
General background: The citrulline degradation pathway is widely distributed among prokaryotic organisms but occurs also in eukaryotic organisms, often associated with the degradation of arginine into citrulline (e.g. arginine degradation VI (arginase 2 pathway)). About the pathway: The enzymes of this pathway, as well as arginine deiminase, have also been found in Arabidopsis thaliana, and it was shown that Arabidopsis chloroplasts can metabolize arginine and citrulline all the way to CO2. However, since Arabidopsis rarely encounters exogenous citrulline, it is thought that in this organism the pathway may serve as a means for extracting nitrogen from endogenous sources [PMID 8278506]. Organisms that employ this pathway use the enzyme ornithine carbamoyltransferase to convert L-citrulline to L-ornithine and carbamoyl-phosphate. The latter is then broken into ammonia and CO2 in an ATP-forming reaction, catalyzed by the enzyme carbamate kinase. The ornithine carbamoyltransferase (OTC) has been identified from a T-DNA-tagged mutant of Arabidopsis and has been shown to be encoded by a gene that overlaps with another, unrelated gene (AUL1), one of the rare cases of gene convergence observed in Arabidopsis [PMID 10561504]. Ornithine carbamoyltransferase has also been cloned from other plant sources such as Pisum sativum [PMID 8914525] and Canavalia lineata [PMID 10987149] [PMID 11575720].
